Pathway: Viral life cycle - HIV-1 - Marinobacterium sp. LSUCC0821
KEGG pathway marl03250
Organism: Marinobacterium sp. LSUCC0821 (Prokaryotes > Bacteria > other Gammaproteobacteria > Marinobacterium)
Derived from the reference map by orthology, which does not show that the pathway is active here.
Only part of this genome's gene assignments is listed here.
Class: Genetic Information Processing > Information processing in viruses

## Genes
* HH196_06205: peptidyl-prolyl cis-trans isomerase [K03767; EC 5.2.1.8]
